Chlorella Ohadii GEM (fayazsoleymani/c_ohadii_GEM): acridone alkaloid biosynthesis
Organism: Chlorella ohadii
3 reactions and 2 genes.

- chorismate + L-glutamine -> anthranilate + H+ + pyruvate + L-glutamate in the cytoplasm. anthranilate synthase, encoded by KAI7841008.1.
- H+ + anthranilate + pyruvate + L-glutamate -> chorismate + L-glutamine in the chloroplast. anthranilate synthase_chloroplast, encoded by KAI7843038.1.
- chorismate + L-glutamine -> anthranilate + H+ + pyruvate + L-glutamate in the cytoplasm. anthranilate synthase (EC 4.1.3.27), encoded by KAI7841008.1 and KAI7843038.1. KEGG R00986. Closed in the default model.